L-phenylalanine degradation in Pseudozyma flocculosa

Class: Amino-acid degradation. Proteins placed by automatic annotation (unreviewed entries).

Sub-pathway: acetoacetate and fumarate from L-phenylalanine
Step 6 of 6: fumarylacetoacetase (EC 3.7.1.2). Genes: PSFLO_00491 (A0A5C3ET47), PSFLO_00408 (A0A5C3ETY4)
  4-fumarylacetoacetate + H2O = acetoacetate + fumarate + H(+) [RHEA:10244]

Not placed at a step:
Other members. Genes: PSFLO_00734 (A0A5C3ESG3), PSFLO_00581 (A0A5C3ETE4)
